Valine, leucine, and isoleucine metabolism in Oceanicola litoreus DSM 29440
Subsystem of EMBL GEMs Oceanicola litoreus DSM 29440, a genome-scale metabolic model of Oceanicola litoreus DSM 29440. It holds 19 reactions and 22 genes.
The model file names no subsystems; reactions are grouped by the subsystem or pathway that their identifiers have in BiGG, VMH, KEGG or MetaCyc, so a group may be only a fragment of its pathway.

1. 3-hydroxyisobutyryl-CoA hydrolase, EC 3.1.2.4
   H2O + (S)-3-Hydroxyisobutyryl-CoA -> Coenzyme A + H+ + 3-Hydroxy-2-methylpropanoate  (cytosol)
   Genes: WP_074257435.1

2. 3-hydroxyisobutyrate dehydrogenase, EC 1.1.1.35
   Nicotinamide adenine dinucleotide + 3-Hydroxy-2-methylpropanoate -> H+ + Nicotinamide adenine dinucleotide - reduced + (S)-Methylmalonate semialdehyde  (cytosol)
   Genes: WP_074258207.1

3. Acetolactate synthase, EC 2.2.1.6
   H+ + 2 Pyruvate -> (S)-2-Acetolactate + CO2  (cytosol)
   Genes: WP_074255799.1 and WP_074255806.1

4. Ketol-acid reductoisomerase (2,3-dihydroxy-3-methylbutanoate), EC 1.1.1.86
   (R)-2,3-Dihydroxy-3-methylbutanoate + Nicotinamide adenine dinucleotide phosphate <-> (S)-2-Acetolactate + H+ + Nicotinamide adenine dinucleotide phosphate - reduced  (cytosol)
   Genes: WP_074254976.1

5. Acyl CoA dehydrogenase  isobutyryl CoA, EC 1.3.99.2
   O2 + 2 Isobutyryl-CoA -> 2 H2O + 2 2-Methylprop-2-enoyl-CoA  (cytosol)
   Genes: WP_074258209.1

6. Dihydroxy-acid dehydratase (2,3-dihydroxy-3-methylbutanoate), EC 4.2.1.9
   (R)-2,3-Dihydroxy-3-methylbutanoate -> 3-Methyl-2-oxobutanoate + H2O  (cytosol)
   Genes: WP_074256784.1 or WP_074256938.1 or WP_074256963.1 or WP_074258029.1 or WP_074258038.1

7. 2-isopropylmalate synthase, EC 2.3.3.13
   3-Methyl-2-oxobutanoate + Acetyl-CoA + H2O -> 3-Carboxy-3-hydroxy-4-methylpentanoate + Coenzyme A + H+  (cytosol)
   Genes: WP_074254618.1 or WP_074255904.1

8. 2-isopropylmalate hydratase, EC 4.2.1.33
   2-Isopropylmaleate + H2O <-> 3-Carboxy-3-hydroxy-4-methylpentanoate  (cytosol)
   Genes: WP_074257058.1 or (WP_074257058.1 and WP_074257059.1)

9. Valine transaminase, EC 2.6.1.6
   2-Oxoglutarate + L-Valine <-> 3-Methyl-2-oxobutanoate + L-Glutamate  (cytosol)
   Genes: WP_074256972.1 or WP_074257260.1 or WP_074257324.1

10. Isoleucine transaminase, EC 2.6.1.42
   2-Oxoglutarate + L-Isoleucine <-> (S)-3-Methyl-2-oxopentanoate + L-Glutamate  (cytosol)
   Genes: WP_074256972.1 or WP_074257260.1

11. Leucine transaminase, EC 2.6.1.67
   2-Oxoglutarate + L-Leucine <-> 4-Methyl-2-oxopentanoate + L-Glutamate  (cytosol)
   Genes: WP_074257260.1 or WP_074257324.1

12. Leucine transaminase (irreversible), EC 2.6.1.67
   4-Methyl-2-oxopentanoate + L-Glutamate -> 2-Oxoglutarate + L-Leucine  (cytosol)
   Genes: WP_074256972.1 or WP_074257260.1

13. 3-isopropylmalate dehydrogenase, EC 1.1.1.85
   3-Carboxy-2-hydroxy-4-methylpentanoate + Nicotinamide adenine dinucleotide -> 3-Carboxy-4-methyl-2-oxopentanoate + H+ + Nicotinamide adenine dinucleotide - reduced  (cytosol)
   Genes: WP_074257064.1 or WP_074257987.1

14. 2-Oxo-4-methyl-3-carboxypentanoate decarboxylation, EC 1.1.1.85
   3-Carboxy-4-methyl-2-oxopentanoate + H+ -> 4-Methyl-2-oxopentanoate + CO2  (cytosol)
   Genes: WP_074257987.1 (can also be spontaneous)

15. 3-isopropylmalate dehydratase, EC 4.2.1.33
   3-Carboxy-2-hydroxy-4-methylpentanoate <-> 2-Isopropylmaleate + H2O  (cytosol)
   Genes: WP_074257058.1 or (WP_074257058.1 and WP_074257059.1)

16. L-threonine deaminase, EC 4.3.1.19
   L-Threonine -> 2-Oxobutanoate + Ammonium  (cytosol)
   Genes: WP_074256168.1 or WP_074256610.1

17. 2-aceto-2-hydroxybutanoate synthase, EC 2.2.1.6
   2-Oxobutanoate + H+ + Pyruvate -> (S)-2-Aceto-2-hydroxybutanoate + CO2  (cytosol)
   Genes: WP_074255799.1 and WP_074255806.1

18. Ketol-acid reductoisomerase (2-Acetolactate), EC 1.1.1.86
   (S)-2-Aceto-2-hydroxybutanoate + H+ + Nicotinamide adenine dinucleotide phosphate - reduced <-> (R)-2,3-Dihydroxy-3-methylpentanoate + Nicotinamide adenine dinucleotide phosphate  (cytosol)
   Genes: WP_074254976.1

19. Dihydroxy-acid dehydratase (2,3-dihydroxy-3-methylpentanoate), EC 4.2.1.9
   (R)-2,3-Dihydroxy-3-methylpentanoate -> (S)-3-Methyl-2-oxopentanoate + H2O  (cytosol)
   Genes: WP_074256784.1 or WP_074256963.1 or WP_074258029.1 or WP_074258038.1